Gut microbiome atlas model msp_0759: Sulfur metabolism
Organism: unclassified Clostridiales 5 (metagenomic species pangenome msp_0759)
5 reactions.
The model file names no subsystems; reactions are grouped by the subsystem or pathway that their identifiers have in BiGG, VMH, KEGG or MetaCyc, so a group may be only a fragment of its pathway.

1. 3'-Phospho-5'-adenylyl sulfate 3'(2')-phosphohydrolase, EC 3.1.3.7
   H2O + 3-phosphoadenylylsulfate -> Phosphate + H+ + APS  (cytosol)

2. AMP,sulfite:(FAD) oxidoreductase, EC 1.8.99.2
   APS + FADH2 -> FAD + AMP + Sulfite  (cytosol)

3. Sulfite:oxygen oxidoreductase, EC 1.8.3.1
   H2O + O2 + Sulfite -> H2O2 + Sulfate + H+  (cytosol)

4. hydrogen-sulfide:NADP+ oxidoreductase, EC 1.8.1.2, 1.8.2.2
   3 NADPH + 4 H+ + Sulfite -> 3 H2O + 3 NADP + H2S  (cytosol)

5. Hydrogen-sulfide:ferredoxin oxidoreductase, EC 1.8.7.1
   6 H+ + Sulfite + 6 Reducedferredoxin -> 3 H2O + H2S + 6 Oxidizedferredoxin  (cytosol)